Nucleocytoplasmic transport - Triticum dicoccoides (wild emmer wheat)
KEGG pathway tdc03013
Organism: Triticum dicoccoides (wild emmer wheat) (Eukaryotes > Plants > Monocots > Grass family)
The steps and any description are KEGG's general ones. This genome's genes are matched to them by orthology.
Class: Genetic Information Processing > Translation

Genes
  119285374: elongation factor 1-alpha-like [K03231]
  119285375: elongation factor 1-alpha-like isoform X1 [K03231]
  119290719: elongation factor 1-alpha [K03231]
  119303372: elongation factor 1-alpha-like [K03231]
  119303374: elongation factor 1-alpha-like [K03231]
  119312029: elongation factor 1-alpha [K03231]
  119312030: elongation factor 1-alpha [K03231]
  119323410: elongation factor 1-alpha-like [K03231]
  119353111: elongation factor 1-alpha-like [K03231]
  119353112: elongation factor 1-alpha [K03231]
  119362189: elongation factor 1-alpha-like [K03231]
  119362190: elongation factor 1-alpha-like [K03231]
  119273029: 60S ribosomal export protein NMD3-like [K07562]
  119273157: 60S ribosomal export protein NMD3-like [K07562]
  119280183: 60S ribosomal export protein NMD3-like [K07562]
  119337344: 60S ribosomal export protein NMD3-like [K07562]
  119293077: GTP-binding nuclear protein Ran-2 [K07936]
  119332122: GTP-binding nuclear protein Ran-3-like [K07936]
  119338277: GTP-binding nuclear protein Ran-3 [K07936]
  119349660: GTP-binding nuclear protein Ran-2 [K07936]
  119304134: SUMO-conjugating enzyme SCE1 [K10577]
  119359773: SUMO-conjugating enzyme SCE1-like isoform X1 [K10577]
  119268151: DEAD-box ATP-dependent RNA helicase 15 [K12812; EC 5.6.2.7]
  119275961: DEAD-box ATP-dependent RNA helicase 15 [K12812; EC 5.6.2.7]
  119295350: DEAD-box ATP-dependent RNA helicase 56-like [K12812; EC 5.6.2.7]
  119349866: DEAD-box ATP-dependent RNA helicase 15-like isoform X1 [K12812; EC 5.6.2.7]
  119285768: apoptotic chromatin condensation inducer in the nucleus-like [K12875]
  119296092: apoptotic chromatin condensation inducer in the nucleus-like [K12875]
  119353729: apoptotic chromatin condensation inducer in the nucleus-like [K12875]
  119362907: uncharacterized protein LOC119362907 [K12875]
  119303702: RNA-binding protein Y14B-like isoform X1 [K12876]
  119324072: RNA-binding protein Y14A-like [K12876]
  119364288: RNA-binding protein Y14A-like [K12876]
  119330037: protein mago nashi homolog 2 [K12877]
  119338026: protein mago nashi homolog 2 [K12877]
  119292311: THO complex subunit 1-like [K12878]
  119304376: THO complex subunit 1-like [K12878]
  119310997: THO complex subunit 1-like isoform X1 [K12878]
  119270066: THO complex subunit 2-like [K12879]
  119270552: THO complex subunit 2-like [K12879]
  119278113: THO complex subunit 2-like [K12879]
  119278727: THO complex subunit 2-like isoform X1 [K12879]
  119301245: THO complex subunit 3-like isoform X1 [K12880]
  119308781: THO complex subunit 3-like isoform X1 [K12880]
  119285296: THO complex subunit 4A-like [K12881]
  119286112: THO complex subunit 4A-like [K12881]
  119290801: THO complex subunit 4A-like [K12881]
  119295681: THO complex subunit 4B-like [K12881]
  119301049: THO complex subunit 4A-like [K12881]
  119308570: THO complex subunit 4A-like [K12881]
  119329098: THO complex subunit 4D-like [K12881]
  119336386: THO complex subunit 4D-like [K12881]
  119352964: THO complex subunit 4D-like [K12881]
  119362027: THO complex subunit 4D-like [K12881]
  119363660: THO complex subunit 4A-like isoform X1 [K12881]
  119285644: nuclear cap-binding protein subunit 1 [K12882]
  119296153: nuclear cap-binding protein subunit 1-like [K12882]
  119324598: nuclear cap-binding protein subunit 1-like [K12882]
  119317087: nuclear cap-binding protein subunit 2-like [K12883]
  119323372: nuclear cap-binding protein subunit 2-like [K12883]
  119318710: eukaryotic initiation factor 4A-III homolog B-like [K13025; EC 5.6.2.7]
  119325700: eukaryotic initiation factor 4A-III homolog B [K13025; EC 5.6.2.7]
  119357081: eukaryotic initiation factor 4A-III homolog B-like [K13025; EC 5.6.2.7]
  119366346: eukaryotic initiation factor 4A-III homolog B-like [K13025; EC 5.6.2.7]
  119286947: pinin-like [K13114]
  119294763: pinin-like [K13114]
  119267042: snurportin-1-like [K13151]
  119274853: snurportin-1-like [K13151]
  119285251: serine\/arginine repetitive matrix protein 1-like [K13171]
  119290851: serine\/arginine repetitive matrix protein 1-like [K13171]
  119318087: THO complex subunit 5A-like isoform X1 [K13174]
  119322691: THO complex subunit 5A-like isoform X1 [K13174]
  119301370: THO complex subunit 6-like [K13175]
  119309070: THO complex subunit 6-like [K13175]
  119314807: THO complex subunit 7B-like [K13176]
  119323715: THO complex subunit 7B-like [K13176]
  119303874: protein transport protein SEC13 homolog B-like [K14004]
  119312571: protein transport protein SEC13 homolog B-like [K14004]
  119318329: protein transport protein SEC13 homolog B-like [K14004]
  119356683: protein transport protein SEC13 homolog B-like [K14004]
  119365905: protein transport protein SEC13 homolog B-like [K14004]
  119268142: exportin-5 [K14289]
  119287268: protein EXPORTIN 1A-like [K14290]
  119312998: protein EXPORTIN 1A-like [K14290]
  119276101: phosphorylated adapter RNA export protein [K14291]
  119276074: importin subunit beta-1-like [K14293]
  119285412: importin subunit beta-1-like [K14293]
  119296419: importin subunit beta-1-like [K14293]
  119299823: importin subunit beta-1-like [K14293]
  119299844: importin subunit beta-1-like [K14293]
  119305112: importin subunit beta-1-like [K14293]
  119306872: importin subunit beta-1-like [K14293]
  119306873: importin subunit beta-1-like [K14293]
  119307375: importin subunit beta-1-like [K14293]
  119307412: importin subunit beta-1-like [K14293]
  119307738: importin subunit beta-1-like [K14293]
  119307742: importin subunit beta-1-like [K14293]
  119321970: importin subunit beta-1-like [K14293]
  119340049: importin subunit beta-1-like [K14293]
  119341883: importin subunit beta-1-like [K14293]
  119343124: importin subunit beta-1-like [K14293]
  119344586: importin subunit beta-1-like [K14293]
  119356295: importin subunit beta-1-like isoform X1 [K14293]
  119362754: importin subunit beta-1-like [K14293]
  119364672: importin subunit beta-1-like isoform X1 [K14293]
  119365811: importin subunit beta-1-like isoform X1 [K14293]
  119365818: importin subunit beta-1-like [K14293]
  119275713: nuclear pore complex protein NUP98A-like isoform X1 [K14297]
  119291581: nuclear pore complex protein NUP96-like [K14297]
  119362707: nuclear pore complex protein NUP98A-like [K14297]
  119359585: protein RAE1-like [K14298]
  119284994: nuclear pore complex protein NUP133-like [K14300]
  119291138: nuclear pore complex protein NUP133-like [K14300]
  119277648: nuclear pore complex protein NUP62-like [K14306]
  119301797: nuclear pore complex protein NUP58-like [K14307]
  119309946: nuclear pore complex protein NUP58-like [K14307]
  119354597: nuclear pore complex protein NUP54-like isoform X1 [K14308]
  119285679: nuclear pore complex protein NUP93A-like isoform X1 [K14309]
  119316617: nuclear pore complex protein NUP205-like [K14310]
  119340600: uncharacterized protein LOC119340600 [K14311]
  119311653: nuclear pore complex protein GP210-like [K14314]
  119277903: RAN GTPase-activating protein 2-like [K14319]
  119308391: aladin-like [K14320]
  119354394: regulator of nonsense transcripts 1 homolog [K14326; EC 5.6.2.5, 5.6.2.3]
  119363648: regulator of nonsense transcripts 1 homolog [K14326; EC 5.6.2.5, 5.6.2.3]
  119364965: regulator of nonsense transcripts UPF2-like isoform X1 [K14327]
  119355227: regulator of nonsense transcripts UPF3-like isoform X1 [K14328]
  119364354: regulator of nonsense transcripts UPF3-like isoform X1 [K14328]
  119267431: importin subunit alpha-2-like [K15042]
  119275711: importin subunit alpha-1a [K15042]
  119353201: importin subunit alpha-1a-like isoform X1 [K15042]
  119361321: importin subunit alpha-1b-like [K15042]
  119283865: DEAD-box ATP-dependent RNA helicase 38-like [K18655; EC 5.6.2.7]
  119284707: DEAD-box ATP-dependent RNA helicase 38-like [K18655; EC 5.6.2.7]
  119291462: DEAD-box ATP-dependent RNA helicase 38-like [K18655; EC 5.6.2.7]
  119323094: protein GLE1-like isoform X1 [K18723]
  119269283: LOW QUALITY PROTEIN: transportin-1-like [K18752]
  119325382: transportin-1-like [K18752]
  119357309: transportin-1 [K18752]
  119366620: transportin-1-like [K18752]
  119285180: importin-4-like [K20221]
  119290921: importin-4-like [K20221]
  119286959: importin-5-like [K20222]
  119294749: importin-5-like [K20222]
  119357755: importin-5-like [K20222]
  119360807: importin-5-like [K20222]
  119354884: importin beta-like SAD2 [K20223]
  119364008: importin beta-like SAD2 [K20223]
  119327942: importin-9-like [K20224]
  119337011: importin-9-like [K20224]
  119268991: exportin-4 [K25203]
